Urea cycle in Trichoderma virens Gv29-8

Class: Nitrogen metabolism. Proteins placed by automatic annotation (unreviewed entries).

Sub-pathway: L-ornithine and urea from L-arginine
Step 1 of 1: arginase (EC 3.5.3.1). Genes: TRIVIDRAFT_36504 (G9MPA9)
  L-arginine + H2O = urea + L-ornithine [RHEA:20569]
